Organism: Myotis myotis. Proteins placed by automatic annotation (unreviewed entries).

Member: N-acetylglucosaminylphosphatidylinositol deacetylase (EC 3.5.1.89). Genes: mMyoMyo1_015173 (A0A7J7RDU0)
  a 6-(N-acetyl-alpha-D-glucosaminyl)-1-(1,2-diacyl-sn-glycero-3-phospho)-1D-myo-inositol + H2O = a 6-(alpha-D-glucosaminyl)-1-(1,2-diacyl-sn-glycero-3-phospho)-1D-myo-inositol + acetate [RHEA:11660]
Member: phosphatidylinositol N-acetylglucosaminyltransferase (EC 2.4.1.198). Genes: mMyoMyo1_015164 (A0A7J7YES3)
  a 1,2-diacyl-sn-glycero-3-phospho-(1D-myo-inositol) + UDP-N-acetyl-alpha-D-glucosamine = a 6-(N-acetyl-alpha-D-glucosaminyl)-1-(1,2-diacyl-sn-glycero-3-phospho)-1D-myo-inositol + UDP + H(+) [RHEA:14789]
Other members. Genes: mMyoMyo1_015173 (A0A7J7RDM8), mMyoMyo1_015174 (A0A7J7SSG8), mMyoMyo1_015167 (A0A7J7SSJ3), mMyoMyo1_015180 (A0A7J7T7A7), mMyoMyo1_015184 (A0A7J7T7D2), mMyoMyo1_015169 (A0A7J7U5Y2), mMyoMyo1_015176 (A0A7J7UQG3), mMyoMyo1_015175 (A0A7J7W013), mMyoMyo1_015182 (A0A7J7W0B8), mMyoMyo1_015172 (A0A7J7ZZU0), mMyoMyo1_015183 (A0A7J7ZZU9), mMyoMyo1_015185 (A0A7J8A0F3), mMyoMyo1_015168 (A0A7J8A0K9), mMyoMyo1_015177 (A0A7J8A1G0), mMyoMyo1_015171 (A0A7J8ANZ8), mMyoMyo1_015170 (A0A7J8APH3)

Pathway: glycosylphosphatidylinositol-anchor biosynthesis (glycolipid biosynthesis) in Myotis myotis.
